Cytoskeleton organisation > microfilament network > actin-membrane compartment interaction
Phyllostachys edulis, MapMan bin assignment (PLAZA 5.0)

Identifier: 20.2.5
Parent bin: Cytoskeleton organisation > microfilament network
Child terms with annotated genes: Cytoskeleton organisation > microfilament network > actin-membrane compartment interaction > NET-type actin-membrane nexus protein families (22)

Cytoskeleton organisation > microfilament network > actin-membrane compartment interaction > NET-type actin-membrane nexus protein families (22):
PH02Gene23022, PH02Gene38644, PH02Gene44527, PH02Gene03555, PH02Gene39394, PH02Gene14260, PH02Gene27791, PH02Gene09163, PH02Gene44200, PH02Gene40941, PH02Gene09231, PH02Gene15554, PH02Gene01131, PH02Gene50734, PH02Gene24366, PH02Gene49965, PH02Gene19323, PH02Gene28440, PH02Gene37806, PH02Gene21805, PH02Gene23817, PH02Gene39395
